Polypeptide chain elongation in Paraburkholderia dinghuensis

Class: Protein biosynthesis. Proteins placed by automatic annotation (unreviewed entries).

Other members. Genes: efp (D1Y85_00230, A0A3N6N025)
